D-ribose degradation in Donghicola eburneus

Class: Carbohydrate metabolism. Proteins placed by automatic annotation (unreviewed entries).

Sub-pathway: D-ribose 5-phosphate from beta-D-ribopyranose
Step 2 of 2: ribokinase (EC 2.7.1.15). Genes: rbsK (KARMA_3616, A0A1M4N5Q7)
  D-ribose + ATP = D-ribose 5-phosphate + ADP + H(+) [RHEA:13697]
